Homologous recombination - Paraburkholderia aromaticivorans
KEGG pathway parb03440
Organism: Paraburkholderia aromaticivorans (Prokaryotes > Bacteria > Betaproteobacteria > Paraburkholderia)
The steps and any description are KEGG's general ones. This genome's genes are matched to them by orthology.
Class: Genetic Information Processing > Replication and repair

[Genes]
- recJ (CJU94_12270): single-stranded-DNA-specific exonuclease RecJ [K07462; EC 3.1.-.-]
- CJU94_03225: single-stranded DNA-binding protein [K03111]
- CJU94_37010: hypothetical protein [K03111]
- CJU94_10455: DNA repair protein RecO [K03584]
- CJU94_16020: recombination protein RecR [K06187]
- recA (CJU94_08490): recombinase RecA [K03553]
- CJU94_29500: DNA polymerase I [K02335; EC 2.7.7.7]
- CJU94_08235: Holliday junction branch migration protein RuvA [K03550]
- CJU94_08230: Holliday junction branch migration DNA helicase RuvB [K03551; EC 5.6.2.4]
- CJU94_08240: crossover junction endodeoxyribonuclease RuvC [K01159; EC 3.1.21.10]
- CJU94_02685: ATP-dependent DNA helicase RecG [K03655; EC 5.6.2.4]
- recB (CJU94_17060): exodeoxyribonuclease V subunit beta [K03582; EC 3.1.11.5]
- recC (CJU94_17065): exodeoxyribonuclease V subunit gamma [K03583; EC 3.1.11.5]
- CJU94_17055: exodeoxyribonuclease V subunit alpha [K03581; EC 3.1.11.5]
- CJU94_00070: hypothetical protein [K03581; EC 3.1.11.5]
- CJU94_19065: DNA polymerase III subunit alpha [K02337; EC 2.7.7.7]
- CJU94_05240: DNA polymerase III subunit beta [K02338; EC 2.7.7.7]
- CJU94_16030: DNA polymerase III subunit gamma/tau [K02343; EC 2.7.7.7]
- CJU94_08065: DNA polymerase III subunit delta [K02340; EC 2.7.7.7]
- holB (CJU94_15290): DNA polymerase III subunit delta' [K02341; EC 2.7.7.7]
- CJU94_10590: DNA polymerase III subunit epsilon [K02342; EC 2.7.7.7]
- CJU94_09575: DNA polymerase III subunit epsilon [K02342; EC 2.7.7.7]
- CJU94_01360: DNA polymerase III subunit chi [K02339; EC 2.7.7.7]
- CJU94_05750: primosomal protein N' [K04066; EC 5.6.2.4]
- priB (CJU94_16235): primosomal replication protein N [K02686]
